Organism: Otolemur garnettii. Proteins placed by automatic annotation (unreviewed entries).

Member: NAD(P)H oxidase (H2O2-forming) (EC 1.6.3.1). Genes: ENSOGAG00000003484.2 (H0WMV5), DUOX2 (H0X7P0)
  NADPH + O2 + H(+) = H2O2 + NADP(+) [RHEA:11260]
  NADH + O2 + H(+) = H2O2 + NAD(+) [RHEA:11264]
Member: iodide peroxidase (EC 1.11.1.8). Genes: TPO (H0X6T6)
  2 iodide + H2O2 + 2 H(+) = diiodine + 2 H2O [RHEA:23336]
  [thyroglobulin]-3-iodo-L-tyrosine + iodide + H2O2 + H(+) = [thyroglobulin]-3,5-diiodo-L-tyrosine + 2 H2O [RHEA:48960]
  2 [thyroglobulin]-3,5-diiodo-L-tyrosine + H2O2 = [thyroglobulin]-L-thyroxine + [thyroglobulin]-dehydroalanine + 2 H2O [RHEA:48964]
  [thyroglobulin]-L-tyrosine + iodide + H2O2 + H(+) = [thyroglobulin]-3-iodo-L-tyrosine + 2 H2O [RHEA:48956]
  [thyroglobulin]-3-iodo-L-tyrosine + [thyroglobulin]-3,5-diiodo-L-tyrosine + H2O2 = [thyroglobulin]-3,3',5-triiodo-L-thyronine + [thyroglobulin]-dehydroalanine + 2 H2O [RHEA:48968]

Pathway: thyroid hormone biosynthesis (hormone biosynthesis) in Otolemur garnettii.
